Transport, extracellular in Faecalibacterium prausnitzii A2 165 (part 3 of 3)
Subsystem of AGORA2 Faecalibacterium prausnitzii A2 165, a genome-scale metabolic model of Faecalibacterium prausnitzii A2 165, version 2.01. It holds 461 reactions and 95 genes.

299. beta-glucuronidase reaction product export Norverapamil
   Norverapamil [cytosol] → Norverapamil [extracellular space]

300. Glucuronate transport in via proton symport N-Hydroxylated Phenacetin Glucuronide
   N-Hydroxylated Phenacetin Glucuronide [extracellular space] + H+ [extracellular space] → N-Hydroxylated Phenacetin Glucuronide [cytosol] + H+ [cytosol]

301. beta-glucuronidase reaction product export N-Hydroxylated Phenacetin
   N-Hydroxylated Phenacetin [cytosol] → N-Hydroxylated Phenacetin [extracellular space]

302. O2 Transport (Diffusion)
   O2 [extracellular space] ⇌ O2 [cytosol]

303. Octadecanoate transport via proton symport
   H+ [extracellular space] + octadecanoate (n-C18:0) [extracellular space] → H+ [cytosol] + octadecanoate (n-C18:0) [cytosol]

304. Glucuronate transport in via proton symport O-Desmethylepigalantamine Glucuronide
   H+ [extracellular space] + O-Desmethylepigalantamine Glucuronide [extracellular space] → H+ [cytosol] + O-Desmethylepigalantamine Glucuronide [cytosol]

305. beta-glucuronidase reaction product export O-Desmethylepigalantamine
   O-Desmethylepigalantamine [cytosol] → O-Desmethylepigalantamine [extracellular space]

306. Glucuronate transport in via proton symport O-Desmethylgalantamine Glucuronide
   H+ [extracellular space] + O-Desmethylgalantamine Glucuronide [extracellular space] → H+ [cytosol] + O-Desmethylgalantamine Glucuronide [cytosol]

307. beta-glucuronidase reaction product export O-Desmethylgalantamine
   O-Desmethylgalantamine [cytosol] → O-Desmethylgalantamine [extracellular space]

308. Glucuronate transport in via proton symport Etravarine Monohydroxylated Glucuronide (M7)
   H+ [extracellular space] + Etravarine Monohydroxylated Glucuronide (M7) [extracellular space] → H+ [cytosol] + Etravarine Monohydroxylated Glucuronide (M7) [cytosol]

309. beta-glucuronidase reaction product export Etravarine Monohydroxylated (M1  M2  M3)
   Etravarine Monohydroxylated (M1, M2, M3) [cytosol] → Etravarine Monohydroxylated (M1, M2, M3) [extracellular space]

310. Glucuronate transport in via proton symport Phenobarbital O-Glucuronide
   H+ [extracellular space] + Phenobarbital O-Glucuronide [extracellular space] → H+ [cytosol] + Phenobarbital O-Glucuronide [cytosol]

311. beta-glucuronidase reaction product export P-Hydroxyphenobarbital
   P-Hydroxyphenobarbital [cytosol] → P-Hydroxyphenobarbital [extracellular space]

312. Orotate Transporter
   H+ [extracellular space] + Orotate [extracellular space] → H+ [cytosol] + Orotate [cytosol]

313. Lead (Pb+2) ABC transporter
   ATP [cytosol] + H2O [cytosol] + Lead [cytosol] → ADP [cytosol] + H+ [cytosol] + Lead [extracellular space] + phosphate [cytosol]
   Genes: g.1372.peg.1494 or g.1372.peg.488 or g.1372.peg.1315 or g.1372.peg.811

314. Glucuronate transport in via proton symport 3-(3-Hydroxyphenyl)Propionate Glucuronide
   H+ [extracellular space] + 3-(3-Hydroxyphenyl)Propionate Glucuronide [extracellular space] → H+ [cytosol] + 3-(3-Hydroxyphenyl)Propionate Glucuronide [cytosol]

315. beta-glucuronidase reaction product export 3-(3-hydroxyphenyl)propionate
   p-hydroxyphenylpropionic acid [cytosol] → p-hydroxyphenylpropionic acid [extracellular space]

316. Glucuronate transport in via proton symport Phenacetin Glucuronide
   H+ [extracellular space] + Phenacetin Glucuronide [extracellular space] → H+ [cytosol] + Phenacetin Glucuronide [cytosol]

317. phosphate transport via ABC system, EC 3.6.3.27
   ATP [cytosol] + H2O [cytosol] + phosphate [extracellular space] → ADP [cytosol] + H+ [cytosol] + 2 phosphate [cytosol]
   Genes: g.1372.peg.2298 and g.1372.peg.6 and (g.1372.peg.371 or g.1372.peg.2622) and g.1372.peg.2042

318. PIt7ir
   3 Sodium [extracellular space] + phosphate [extracellular space] → 3 Sodium [cytosol] + phosphate [cytosol]
   Genes: g.1372.peg.1326 or g.1372.peg.884

319. Pantothenate sodium symporter
   Sodium [extracellular space] + (R)-Pantothenate [extracellular space] → Sodium [cytosol] + (R)-Pantothenate [cytosol]
   Genes: 411483.3.2167.peg

320. Glucuronate transport in via proton symport Probenecid Acyl Beta-D-Glucuronide
   H+ [extracellular space] + Probenecid Acyl Beta-D-Glucuronide [extracellular space] → H+ [cytosol] + Probenecid Acyl Beta-D-Glucuronide [cytosol]

321. beta-glucuronidase reaction product export Probenecid
   Probenecid [cytosol] → Probenecid [extracellular space]

322. Glucuronate transport in via proton symport Prontosil Glucuronide
   H+ [extracellular space] + Prontosil Glucuronide [extracellular space] → H+ [cytosol] + Prontosil Glucuronide [cytosol]

323. beta-glucuronidase reaction product export Prontosil
   Prontosil [cytosol] → Prontosil [extracellular space]

324. Glucuronate transport in via proton symport Propranolol Glucuronide
   H+ [extracellular space] + Propranolol Glucuronide [extracellular space] → H+ [cytosol] + Propranolol Glucuronide [cytosol]

325. beta-glucuronidase reaction product export Propranolol
   Propranolol [cytosol] → Propranolol [extracellular space]

326. proline transporter
   Sodium [extracellular space] + L-proline [extracellular space] ⇌ Sodium [cytosol] + L-proline [cytosol]
   Genes: g.1372.peg.1890

327. Glucuronate transport in via proton symport Paroxetine Mii Glucuronide
   H+ [extracellular space] + Paroxetine Mii Glucuronide [extracellular space] → H+ [cytosol] + Paroxetine Mii Glucuronide [cytosol]

328. beta-glucuronidase reaction product export Paroxetine Mii
   Paroxetine Mii [cytosol] → Paroxetine Mii [extracellular space]

329. Glucuronate transport in via proton symport Paroxetine Mi Glucuronide
   H+ [extracellular space] + Paroxetine Mi Glucuronide [extracellular space] → H+ [cytosol] + Paroxetine Mi Glucuronide [cytosol]

330. beta-glucuronidase reaction product export Paroxetine Mi
   Paroxetine Mi [cytosol] → Paroxetine Mi [extracellular space]

331. Glucuronate transport in via proton symport pitavastatin-glucuronide
   H+ [extracellular space] + pitavastatin-glucuronide [extracellular space] → H+ [cytosol] + pitavastatin-glucuronide [cytosol]

332. beta-glucuronidase reaction product export pitavastatin
   pitavastatin [cytosol] → pitavastatin [extracellular space]

333. Glucuronate transport in via proton symport pravastatin glucuronide
   H+ [extracellular space] + pravastatin glucuronide [extracellular space] → H+ [cytosol] + pravastatin glucuronide [cytosol]

334. beta-glucuronidase reaction product export pravastatin
   pravastatin [cytosol] → pravastatin [extracellular space]

335. Pyridoxamine transport via ECF transporter
   ATP [cytosol] + H2O [cytosol] + Pyridoxamine [extracellular space] → ADP [cytosol] + H+ [cytosol] + phosphate [cytosol] + Pyridoxamine [cytosol]

336. Pyridoxine transport via ECF transporter
   ATP [cytosol] + H2O [cytosol] + Pyridoxine [extracellular space] → ADP [cytosol] + H+ [cytosol] + phosphate [cytosol] + Pyridoxine [cytosol]
   Genes: 411483.3.54_18.peg

337. Pyridoxal transport via ECF transporter
   ATP [cytosol] + H2O [cytosol] + Pyridoxal [extracellular space] → ADP [cytosol] + H+ [cytosol] + phosphate [cytosol] + Pyridoxal [cytosol]

338. Ubiquinone-8 uptake via ABC transporter
   ATP [cytosol] + H2O [cytosol] + Ubiquinone-8 [extracellular space] → ADP [cytosol] + H+ [cytosol] + phosphate [cytosol] + Ubiquinone-8 [cytosol]

339. Glucuronate transport in via proton symport Lactam N-Glucuronide Of R406
   H+ [extracellular space] + Lactam N-Glucuronide Of R406 [extracellular space] → H+ [cytosol] + Lactam N-Glucuronide Of R406 [cytosol]

340. beta-glucuronidase reaction product export R406
   R406 [cytosol] → R406 [extracellular space]

341. Glucuronate transport in via proton symport Glucuronide R529
   H+ [extracellular space] + Glucuronide R529 [extracellular space] → H+ [cytosol] + Glucuronide R529 [cytosol]

342. beta-glucuronidase reaction product export R529
   R529 [cytosol] → R529 [extracellular space]

343. beta-glucuronidase reaction product export regorafenib
   Regorafenib [cytosol] → Regorafenib [extracellular space]

344. Glucuronate transport in via proton symport Repaglinide Acyl-Beta-D-Glucuronide
   H+ [extracellular space] + Repaglinide Acyl-Beta-D-Glucuronide [extracellular space] → H+ [cytosol] + Repaglinide Acyl-Beta-D-Glucuronide [cytosol]

345. beta-glucuronidase reaction product export Repaglinide
   Repaglinide [cytosol] → Repaglinide [extracellular space]

346. riboflavin transport in via proton symport reversible
   H+ [extracellular space] + Riboflavin [extracellular space] ⇌ H+ [cytosol] + Riboflavin [cytosol]
   Genes: g.1372.peg.2493

347. Glucuronate transport in via proton symport SKF 104557 Carbamyl Glucuronide
   H+ [extracellular space] + SKF 104557 Carbamyl Glucuronide [extracellular space] → H+ [cytosol] + SKF 104557 Carbamyl Glucuronide [cytosol]

348. beta-glucuronidase reaction product export SKF 104557  (N-Despropyl Ropinirole)
   SKF 104557 (N-Despropyl Ropinirole) [cytosol] → SKF 104557 (N-Despropyl Ropinirole) [extracellular space]

349. Glucuronate transport in via proton symport SKF 96990 Glucuronide
   H+ [extracellular space] + SKF 96990 Glucuronide [extracellular space] → H+ [cytosol] + SKF 96990 Glucuronide [cytosol]

350. beta-glucuronidase reaction product export SKF 96990
   SKF 96990 [cytosol] → SKF 96990 [extracellular space]

351. Glucuronate transport in via proton symport SKF 89124 Glucuronide
   H+ [extracellular space] + SKF 89124 Glucuronide [extracellular space] → H+ [cytosol] + SKF 89124 Glucuronide [cytosol]

352. beta-glucuronidase reaction product export Hydroxy Ropinirole
   Hydroxy Ropinirole [cytosol] → Hydroxy Ropinirole [extracellular space]

353. Glucuronate transport in via proton symport rosuvastatin-glucuronide
   H+ [extracellular space] + rosuvastatin-glucuronide [extracellular space] → H+ [cytosol] + rosuvastatin-glucuronide [cytosol]

354. beta-glucuronidase reaction product export rosuvastatin
   rosuvastatin [cytosol] → rosuvastatin [extracellular space]

355. Glucuronate transport in via proton symport R-6-Hydroxywarfarin Glucuronate
   R-6-Hydroxywarfarin Glucuronate [extracellular space] + H+ [extracellular space] → R-6-Hydroxywarfarin Glucuronate [cytosol] + H+ [cytosol]

356. beta-glucuronidase reaction product export R-6-Hydroxywarfarin
   R-6-Hydroxywarfarin [cytosol] → R-6-Hydroxywarfarin [extracellular space]

357. Glucuronate transport in via proton symport R-7-Hydroxy Warfarin Glucuronate
   R-7-Hydroxy Warfarin Glucuronate [extracellular space] + H+ [extracellular space] → R-7-Hydroxy Warfarin Glucuronate [cytosol] + H+ [cytosol]

358. beta-glucuronidase reaction product export R-7-Hydroxywarfarin
   R-7-Hydroxywarfarin [cytosol] → R-7-Hydroxywarfarin [extracellular space]

359. Glucuronate transport in via proton symport R-8-Hydroxywarfarin Glucuronate
   R-8-Hydroxywarfarin Glucuronate [extracellular space] + H+ [extracellular space] → R-8-Hydroxywarfarin Glucuronate [cytosol] + H+ [cytosol]

360. beta-glucuronidase reaction product export R-8-Hydroxywarfarin
   R-8-Hydroxywarfarin [cytosol] → R-8-Hydroxywarfarin [extracellular space]

361. salicin transport via PEP:Pyr PTS
   Phosphoenolpyruvate [cytosol] + Salicin [extracellular space] → Pyruvate [cytosol] + Salicin 6-phosphate [cytosol]
   Genes: unknown genes and (g.1372.peg.2259 or g.1372.peg.741) and unknown genes

362. D sorbitol transport via PEPPyr PTS
   Phosphoenolpyruvate [cytosol] + D-glucitol [extracellular space] → Pyruvate [cytosol] + D-Sorbitol 6-phosphate [cytosol]
   Genes: unknown genes and (g.1372.peg.741 or g.1372.peg.2259)

363. beta-glucuronidase reaction product export Sb-611855 (Intermediate Of M3)
   Sb-611855 (Intermediate Of M3) [cytosol] → Sb-611855 (Intermediate Of M3) [extracellular space]

364. beta-glucuronidase reaction product export Sb_Y (Intermediate Of M4)
   Sb_Y (Intermediate Of M4) [cytosol] → Sb_Y (Intermediate Of M4) [extracellular space]

365. Glucuronate transport in via proton symport SCH 488128
   H+ [extracellular space] + SCH 488128 [extracellular space] → H+ [cytosol] + SCH 488128 [cytosol]

366. Glucuronate transport in via proton symport SCH 57871 Glucuronide
   H+ [extracellular space] + SCH 57871 Glucuronide [extracellular space] → H+ [cytosol] + SCH 57871 Glucuronide [cytosol]

367. beta-glucuronidase reaction product export SCH 57871
   SCH 57871 [cytosol] → SCH 57871 [extracellular space]

368. L-serine reversible transport via proton symport
   H+ [extracellular space] + L-serine [extracellular space] ⇌ H+ [cytosol] + L-serine [cytosol]

369. Glucuronate transport in via proton symport Nw 1689 Acyl Glucuronide
   H+ [extracellular space] + Nw 1689 Acyl Glucuronide [extracellular space] → H+ [cytosol] + Nw 1689 Acyl Glucuronide [cytosol]

370. beta-glucuronidase reaction product export Nw 1689 (N-Dealkylated Safinamide)
   Nw 1689 (N-Dealkylated Safinamide) [cytosol] → Nw 1689 (N-Dealkylated Safinamide) [extracellular space]

371. Glucuronate transport in via proton symport Sulfathiazole Glucuronide
   H+ [extracellular space] + Sulfathiazole Glucuronide [extracellular space] → H+ [cytosol] + Sulfathiazole Glucuronide [cytosol]

372. beta-glucuronidase reaction product export Sulfathiazole
   Sulfathiazole [cytosol] → Sulfathiazole [extracellular space]

373. Siroheme transport via ABC system
   ATP [cytosol] + H2O [cytosol] + Siroheme [extracellular space] → ADP [cytosol] + H+ [cytosol] + phosphate [cytosol] + Siroheme [cytosol]

374. Glucuronate transport in via proton symport simvastatin-acyl-glucuronide
   H+ [extracellular space] + simvastatin-acyl-glucuronide [extracellular space] → H+ [cytosol] + simvastatin-acyl-glucuronide [cytosol]

375. Glucuronate transport in via proton symport 2-Sulfamoylacetylphenol Glucuronide
   H+ [extracellular space] + 2-Sulfamoylacetylphenol Glucuronide [extracellular space] → H+ [cytosol] + 2-Sulfamoylacetylphenol Glucuronide [cytosol]

376. beta-glucuronidase reaction product export 2-Sulfamoylacetylphenol
   2-Sulfamoylacetylphenol [cytosol] → 2-Sulfamoylacetylphenol [extracellular space]

377. beta-glucuronidase reaction product export simvastatin dihydroxy acid form
   simvastatin dihydroxy acid form [cytosol] → simvastatin dihydroxy acid form [extracellular space]

378. Glucuronate transport in via proton symport SN38 glucuronide
   H+ [extracellular space] + SN38 glucuronide [extracellular space] → H+ [cytosol] + SN38 glucuronide [cytosol]

379. beta-glucuronidase reaction product export SN-38 (active metabolite of irinotecan)
   SN-38 [cytosol] → SN-38 [extracellular space]

380. sulfate transport in via proton symport
   H+ [extracellular space] + sulfate [extracellular space] ⇌ H+ [cytosol] + sulfate [cytosol]

381. Glucuronate transport in via proton symport Sulfinpyrazone Glucuronide
   H+ [extracellular space] + Sulfinpyrazone Glucuronide [extracellular space] → H+ [cytosol] + Sulfinpyrazone Glucuronide [cytosol]

382. Glucuronate transport in via proton symport Sulfinpyrazone Sulfone Glucuronide
   H+ [extracellular space] + Sulfinpyrazone Sulfone Glucuronide [extracellular space] → H+ [cytosol] + Sulfinpyrazone Sulfone Glucuronide [cytosol]

383. beta-glucuronidase reaction product export Sulfinpyrazone Sulfone
   Sulfinpyrazone Sulfone [cytosol] → Sulfinpyrazone Sulfone [extracellular space]

384. beta-glucuronidase reaction product export Sulfinpyrazone
   Sulfinpyrazone [cytosol] → Sulfinpyrazone [extracellular space]

385. Glucuronate transport in via proton symport Sitagliptin M3 (Ether Glucuronide Conjugate Of A Hydroxylated Derivative)
   H+ [extracellular space] + Sitagliptin M3 (Ether Glucuronide Conjugate Of A Hydroxylated Derivative) [extracellular space] → H+ [cytosol] + Sitagliptin M3 (Ether Glucuronide Conjugate Of A Hydroxylated Derivative) [cytosol]

386. Glucuronate transport in via proton symport Sitagliptin M4 (N-Carbomyl Glucuronide Conjugate)
   H+ [extracellular space] + Sitagliptin M4 (N-Carbomyl Glucuronide Conjugate) [extracellular space] → H+ [cytosol] + Sitagliptin M4 (N-Carbomyl Glucuronide Conjugate) [cytosol]

387. beta-glucuronidase reaction product export Sitagliptin
   Sitagliptin [cytosol] → Sitagliptin [extracellular space]

388. stachyose transport via ABC system (import)
   ATP [cytosol] + H2O [cytosol] + Stachyose [extracellular space] → ADP [cytosol] + H+ [cytosol] + phosphate [cytosol] + Stachyose [cytosol]

389. succinate transport via proton symport
   H+ [extracellular space] + Succinate [extracellular space] ⇌ H+ [cytosol] + Succinate [cytosol]

390. sucrose transport via PEP:Pyr PTS, EC 2.7.1.69
   Phosphoenolpyruvate [cytosol] + Sucrose [extracellular space] → Pyruvate [cytosol] + Sucrose 6-phosphate [cytosol]
   Genes: (g.1372.peg.741 or g.1372.peg.2259) and unknown genes

391. Glucuronate transport in via proton symport S-4-Hydroxywarfarin Glucuronate
   S-4-Hydroxywarfarin Glucuronate [extracellular space] + H+ [extracellular space] → S-4-Hydroxywarfarin Glucuronate [cytosol] + H+ [cytosol]

392. beta-glucuronidase reaction product export S-4-Hydroxywarfarin
   S-4-Hydroxywarfarin [cytosol] → S-4-Hydroxywarfarin [extracellular space]

393. Glucuronate transport in via proton symport S-6-Hydroxywarfarin Glucuronate
   S-6-Hydroxywarfarin Glucuronate [extracellular space] + H+ [extracellular space] → S-6-Hydroxywarfarin Glucuronate [cytosol] + H+ [cytosol]

394. beta-glucuronidase reaction product export S-6-Hydroxywarfarin
   S-6-Hydroxywarfarin [cytosol] → S-6-Hydroxywarfarin [extracellular space]

395. Glucuronate transport in via proton symport N-(2-Methyl-3-Chlorophenyl)-Anthranilic Acid
   H+ [extracellular space] + N-(2-Methyl-3-Chlorophenyl)-Anthranilic Acid [extracellular space] → H+ [cytosol] + N-(2-Methyl-3-Chlorophenyl)-Anthranilic Acid [cytosol]

396. taurine transport via ABC system, EC 3.6.3.36
   ATP [cytosol] + H2O [cytosol] + Taurine [extracellular space] → ADP [cytosol] + H+ [cytosol] + phosphate [cytosol] + Taurine [cytosol]
   Genes: g.1372.peg.2489

397. Glucuronate transport in via proton symport Troglitazone Glucuronide
   H+ [extracellular space] + Troglitazone Glucuronide [extracellular space] → H+ [cytosol] + Troglitazone Glucuronide [cytosol]

398. beta-glucuronidase reaction product export Troglitazone
   Troglitazone [cytosol] → Troglitazone [extracellular space]

399. Thymidine Transport in via Proton Symport Reversible
   H+ [extracellular space] + Thymidine [extracellular space] ⇌ H+ [cytosol] + Thymidine [cytosol]

400. thiamine transport via ABC system
   ATP [cytosol] + H2O [cytosol] + Thiamin [extracellular space] → ADP [cytosol] + H+ [cytosol] + phosphate [cytosol] + Thiamin [cytosol]
   Genes: 411483.3.1349.peg

401. beta-glucuronidase reaction product export thiomethyl-sulphoxide-conjugate-acetaminophen
   thiomethyl-sulphoxide-conjugate-acetaminophen [cytosol] → thiomethyl-sulphoxide-conjugate-acetaminophen [extracellular space]

402. beta-glucuronidase reaction product export Tolfenamic Acid 1A
   Tolfenamic Acid 1A [cytosol] → Tolfenamic Acid 1A [extracellular space]

403. beta-glucuronidase reaction product export Tolfenamic Acid 1B
   Tolfenamic Acid 1B [cytosol] → Tolfenamic Acid 1B [extracellular space]

404. beta-glucuronidase reaction product export Tolfenamic Acid 1X
   Tolfenamic Acid 1X [cytosol] → Tolfenamic Acid 1X [extracellular space]

405. beta-glucuronidase reaction product export Tolfenamic Acid 2A
   Tolfenamic Acid 2A [cytosol] → Tolfenamic Acid 2A [extracellular space]

406. beta-glucuronidase reaction product export Tolfenamic Acid 2
   Tolfenamic Acid 2 [cytosol] → Tolfenamic Acid 2 [extracellular space]

407. beta-glucuronidase reaction product export Tolfenamic Acid 3
   Tolfenamic Acid 3 [cytosol] → Tolfenamic Acid 3 [extracellular space]

408. beta-glucuronidase reaction product export Tolfenamic Acid 4
   Tolfenamic Acid 4 [cytosol] → Tolfenamic Acid 4 [extracellular space]

409. Glucuronate transport in via proton symport N-(2-Hydroxymethyl-3-Chlorophenyl)-Anthranilic Acid
   H+ [extracellular space] + N-(2-Hydroxymethyl-3-Chlorophenyl)-Anthranilic Acid [extracellular space] → H+ [cytosol] + N-(2-Hydroxymethyl-3-Chlorophenyl)-Anthranilic Acid [cytosol]

410. Glucuronate transport in via proton symport N-(2-Hydroxymethyl-3-Chloro-4-Hydroxyphenyl)-Anthranilic Acid
   H+ [extracellular space] + N-(2-Hydroxymethyl-3-Chloro-4-Hydroxyphenyl)-Anthranilic Acid [extracellular space] → H+ [cytosol] + N-(2-Hydroxymethyl-3-Chloro-4-Hydroxyphenyl)-Anthranilic Acid [cytosol]

411. Glucuronate transport in via proton symport N-(2-Formyl-3-Chlorophenyl) Anthranilic Acid
   H+ [extracellular space] + N-(2-Formyl-3-Chlorophenyl) Anthranilic Acid [extracellular space] → H+ [cytosol] + N-(2-Formyl-3-Chlorophenyl) Anthranilic Acid [cytosol]

412. Glucuronate transport in via proton symport Tolfenamic Acid M4A
   H+ [extracellular space] + Tolfenamic Acid M4A [extracellular space] → H+ [cytosol] + Tolfenamic Acid M4A [cytosol]

413. Glucuronate transport in via proton symport N-(2-Methyl-3- Chloro-4-Hydroxyphenyl)-Anthranilic Acid
   H+ [extracellular space] + N-(2-Methyl-3- Chloro-4-Hydroxyphenyl)-Anthranilic Acid [extracellular space] → H+ [cytosol] + N-(2-Methyl-3- Chloro-4-Hydroxyphenyl)-Anthranilic Acid [cytosol]

414. Glucuronate transport in via proton symport Tolfenamic Acid M5A
   H+ [extracellular space] + Tolfenamic Acid M5A [extracellular space] → H+ [cytosol] + Tolfenamic Acid M5A [cytosol]

415. Glucuronate transport in via proton symport Tolfenamic Acid M5B
   H+ [extracellular space] + Tolfenamic Acid M5B [extracellular space] → H+ [cytosol] + Tolfenamic Acid M5B [cytosol]

416. Glucuronate transport in via proton symport N-(2-Carboxy-3-Chlorophenyl)-Anthranilic Acid
   H+ [extracellular space] + N-(2-Carboxy-3-Chlorophenyl)-Anthranilic Acid [extracellular space] → H+ [cytosol] + N-(2-Carboxy-3-Chlorophenyl)-Anthranilic Acid [cytosol]

417. Glucuronate transport in via proton symport N-(2-Methyl-3-Chloro-4-Metoxyphenyl)-Anthranilic Acid
   H+ [extracellular space] + N-(2-Methyl-3-Chloro-4-Metoxyphenyl)-Anthranilic Acid [extracellular space] → H+ [cytosol] + N-(2-Methyl-3-Chloro-4-Metoxyphenyl)-Anthranilic Acid [cytosol]

418. beta-glucuronidase reaction product export Tolfenamic Acid
   Tolfenamic Acid [cytosol] → Tolfenamic Acid [extracellular space]

419. Glucuronate transport in via proton symport Telmisartan Glucuronide
   H+ [extracellular space] + Telmisartan Glucuronide [extracellular space] → H+ [cytosol] + Telmisartan Glucuronide [cytosol]

420. beta-glucuronidase reaction product export Telmisartan
   Telmisartan [cytosol] → Telmisartan [extracellular space]

421. beta-glucuronidase reaction product export thiomethyl-conjugate-acetaminophen
   thiomethyl-conjugate-acetaminophen [cytosol] → thiomethyl-conjugate-acetaminophen [extracellular space]

422. Glucuronate transport in via proton symport Tolcapone N-Acetyl Amino Glucuronide
   H+ [extracellular space] + Tolcapone N-Acetyl Amino Glucuronide [extracellular space] → H+ [cytosol] + Tolcapone N-Acetyl Amino Glucuronide [cytosol]

423. beta-glucuronidase reaction product export Tolcapone N-Acetyl Amino Metabolite
   Tolcapone N-Acetyl Amino Metabolite [cytosol] → Tolcapone N-Acetyl Amino Metabolite [extracellular space]

424. Glucuronate transport in via proton symport Tolcapone Amine Glucuronide
   H+ [extracellular space] + Tolcapone Amine Glucuronide [extracellular space] → H+ [cytosol] + Tolcapone Amine Glucuronide [cytosol]

425. beta-glucuronidase reaction product export Tolcapone Amine Derivative
   Tolcapone Amine Derivative [cytosol] → Tolcapone Amine Derivative [extracellular space]

426. Glucuronate transport in via proton symport Tolcapone 3-Beta-D-Glucuronide
   H+ [extracellular space] + Tolcapone 3-Beta-D-Glucuronide [extracellular space] → H+ [cytosol] + Tolcapone 3-Beta-D-Glucuronide [cytosol]

427. beta-glucuronidase reaction product export Tolcapone?è
   Tolcapone [cytosol] → Tolcapone [extracellular space]

428. beta-glucuronidase reaction product export Tempol Hydroxylamine
   Tempol Hydroxylamine [cytosol] → Tempol Hydroxylamine [extracellular space]

429. Glucuronate transport in via proton symport Tempol 1-O-Glucuronide And 4-O-Glucoside
   H+ [extracellular space] + Tempol 1-O-Glucuronide And 4-O-Glucoside [extracellular space] → H+ [cytosol] + Tempol 1-O-Glucuronide And 4-O-Glucoside [cytosol]

430. Glucuronate transport in via proton symport Tempol 4-O-Glucuronide
   H+ [extracellular space] + Tempol 4-O-Glucuronide [extracellular space] → H+ [cytosol] + Tempol 4-O-Glucuronide [cytosol]

431. beta-glucuronidase reaction product export Tempol 4-O-Glucoside
   Tempol 4-O-Glucoside [cytosol] → Tempol 4-O-Glucoside [extracellular space]

432. trehalose transport via PEP:Pyr PTS, EC 2.7.1.69
   Phosphoenolpyruvate [cytosol] + Trehalose [extracellular space] → Pyruvate [cytosol] + alpha,alpha-Trehalose 6-phosphate [cytosol]
   Genes: unknown genes and (g.1372.peg.2259 or g.1372.peg.741) and unknown gene

433. L-tryptophan transport in via ABC transporter
   ATP [cytosol] + H2O [cytosol] + L-tryptophan [extracellular space] → ADP [cytosol] + H+ [cytosol] + phosphate [cytosol] + L-tryptophan [cytosol]
   Genes: 411483.3.1170_14.peg or 411483.3.1171_15.peg or 411483.3.1172_16.peg

434. Glucuronate transport in via proton symport thiomethyl-sulphoxide-acetaminophen-glucuronide
   H+ [extracellular space] + thiomethyl-sulphoxide-acetaminophen-glucuronide [extracellular space] → H+ [cytosol] + thiomethyl-sulphoxide-acetaminophen-glucuronide [cytosol]

435. uracil transport in via proton symport reversible
   H+ [extracellular space] + uracil [extracellular space] ⇌ H+ [cytosol] + uracil [cytosol]
   Genes: g.1372.peg.769

436. L-valine transport via ABC system
   ATP [cytosol] + H2O [cytosol] + L-valine [extracellular space] → ADP [cytosol] + H+ [cytosol] + phosphate [cytosol] + L-valine [cytosol]
   Genes: 411483.3.667_24.peg or 411483.3.668_25.peg or 411483.3.669_26.peg or 411483.3.670_23.peg or 411483.3.671_22.peg

437. L-Valine Transport via Diffusion (Extracellular to Cytosol)
   L-valine [extracellular space] ⇌ L-valine [cytosol]
   Genes: 411483.3.2168_29.peg or 411483.3.2169_30.peg

438. L valine transport in via proton symport
   H+ [extracellular space] + L-valine [extracellular space] → H+ [cytosol] + L-valine [cytosol]
   Genes: g.1372.peg.1563 or g.1372.peg.1438

439. xanthine transport in via proton symport
   H+ [extracellular space] + Xanthine [extracellular space] → H+ [cytosol] + Xanthine [cytosol]

440. D-Xylose Reversible Transport
   aldehydo-D-xylose [extracellular space] ⇌ aldehydo-D-xylose [cytosol]
   Genes: g.1372.peg.2065 or g.1372.peg.1472

441. Major Facilitator(MFS) TCDB:2.A.1.14.6
   Chloride [extracellular space] ⇌ Chloride [cytosol]

442. 7-Aminoclonazepam transport, reversible, hypothetical reaction
   7-Aminoclonazepam [extracellular space] ⇌ 7-Aminoclonazepam [cytosol]

443. 7-Amino Nitrozepam transport, reversible, hypothetical reaction
   7-Amino Nitrozepam [extracellular space] ⇌ 7-Amino Nitrozepam [cytosol]

444. Clonazepam transport, reversible, hypothetical reaction
   Clonazepam [extracellular space] ⇌ Clonazepam [cytosol]

445. Nitrosochloramphenicol transport, reversible, hypothetical reaction
   Nitrosochloramphenicol [extracellular space] ⇌ Nitrosochloramphenicol [cytosol]

446. Nitrazepam transport, reversible, hypothetical reaction
   Nitrazepam, Benzalin, Neozepam [extracellular space] ⇌ Nitrazepam, Benzalin, Neozepam [cytosol]

447. beta-glucuronidase reaction product export Chloramphenicol
   Chloramphenicol [cytosol] → Chloramphenicol [extracellular space]

448. Chloramphenicol transport, reversible, hypothetical reaction
   Chloramphenicol [extracellular space] ⇌ Chloramphenicol [cytosol]

449. Copper transport via ABC system, EC 3.6.3.4
   ATP [cytosol] + Cu2+ [extracellular space] + H2O [cytosol] → ADP [cytosol] + Cu2+ [cytosol] + H+ [cytosol] + phosphate [cytosol]
   Genes: g.1372.peg.1315 or g.1372.peg.811 or g.1372.peg.488 or g.1372.peg.1494

450. Copper export via ATPase, EC 3.6.3, 3.6.3.4
   ATP [cytosol] + Cu2+ [cytosol] + H2O [cytosol] → ADP [cytosol] + Cu2+ [extracellular space] + H+ [cytosol] + phosphate [cytosol]
   Genes: g.1372.peg.1494 or g.1372.peg.488 or g.1372.peg.1315 or g.1372.peg.811

451. Folate Transport by ABCa11
   ATP [cytosol] + Folate [cytosol] + H2O [cytosol] → ADP [cytosol] + Folate [extracellular space] + H+ [cytosol] + phosphate [cytosol]
   Genes: 411483.3.2198_27.peg or 411483.3.2387_25.peg

452. Folate Transport via Proton Symport
   Folate [extracellular space] + H+ [extracellular space] ⇌ Folate [cytosol] + H+ [cytosol]

453. Glucuronate transport in via proton symport Hesperetin 3-O-Glucuronide (Aglycone Of Hesperidin)
   H+ [extracellular space] + Hesperetin 3-O-Glucuronide (Aglycone Of Hesperidin) [extracellular space] → H+ [cytosol] + Hesperetin 3-O-Glucuronide (Aglycone Of Hesperidin) [cytosol]

454. beta-glucuronidase reaction product export Hesperetin 3-O-Glucuronide (Aglycone Of Hesperidin)
   Hesperetin 3-O-Glucuronide (Aglycone Of Hesperidin) [cytosol] → Hesperetin 3-O-Glucuronide (Aglycone Of Hesperidin) [extracellular space]

455. Glucuronate transport in via proton symport Hesperetin 7-O-Glucuronide (Aglycone Of Hesperidin)
   H+ [extracellular space] + Hesperetin 7-O-Glucuronide (Aglycone Of Hesperidin) [extracellular space] → H+ [cytosol] + Hesperetin 7-O-Glucuronide (Aglycone Of Hesperidin) [cytosol]

456. beta-glucuronidase reaction product export Hesperetin 7-O-Glucuronide (Aglycone Of Hesperidin)
   Hesperetin 7-O-Glucuronide (Aglycone Of Hesperidin) [cytosol] → Hesperetin 7-O-Glucuronide (Aglycone Of Hesperidin) [extracellular space]

457. potassium transport via uniport reversible (facilitated diffusion)
   potassium [extracellular space] ⇌ potassium [cytosol]

458. potassium proton antiporter irreversible
   H+ [extracellular space] + potassium [cytosol] → H+ [cytosol] + potassium [extracellular space]
   Genes: (g.1372.peg.1867 or g.1372.peg.799) or g.1372.peg.2468 or (g.1372.peg.2343 or g.1372.peg.1721 or g.1372.peg.1374 or g.1372.peg.1932)

459. Zinc transport out via antiport
   H+ [extracellular space] + potassium [extracellular space] + Zinc [cytosol] ⇌ H+ [cytosol] + potassium [cytosol] + Zinc [extracellular space]

460. Glucuronate transport in via proton symport N-(2-Methyl-3-Chloro-5-Hydroxyphenyl)-Anthranilic Acid
   H+ [extracellular space] + N-(2-Methyl-3-Chloro-5-Hydroxyphenyl)-Anthranilic Acid [extracellular space] → H+ [cytosol] + N-(2-Methyl-3-Chloro-5-Hydroxyphenyl)-Anthranilic Acid [cytosol]

461. beta-glucuronidase reaction product export N-(2-Methyl-3-Chloro-5-Hydroxyphenyl)-Anthranilic Acid
   N-(2-Methyl-3-Chloro-5-Hydroxyphenyl)-Anthranilic Acid [cytosol] → N-(2-Methyl-3-Chloro-5-Hydroxyphenyl)-Anthranilic Acid [extracellular space]